EMBL GEMs Eisenibacter elegans DSM 3317: Fatty Acid Metabolism
Organism: Eisenibacter elegans DSM 3317
3 reactions and 1 gene.
The model file names no subsystems; reactions are grouped by the subsystem or pathway that their identifiers have in BiGG, VMH, KEGG or MetaCyc, so a group may be only a fragment of its pathway.

1. Palmitoyl CoA desaturase  n C160CoA   n C161CoA (DESAT16), EC 1.14.19.1
   H+ + Nicotinamide adenine dinucleotide phosphate - reduced + O2 + Palmitoyl-CoA (n-C16:0CoA) => 2 H2O + Hexadecenoyl-CoA (n-C16:1CoA) + Nicotinamide adenine dinucleotide phosphate  (cytosol)
   Genes: WP_035727306.1

2. Stearoyl CoA desaturase  n C180CoA   n C181CoA (DESAT18), EC 1.14.19.1
   H+ + Nicotinamide adenine dinucleotide phosphate - reduced + O2 + Stearoyl-CoA (n-C18:0CoA) => 2 H2O + Nicotinamide adenine dinucleotide phosphate + Octadecenoyl-CoA (n-C18:1CoA)  (cytosol)
   Genes: WP_035727306.1

3. PLIPA1E160, EC 3.1.1.32
   H2O + Phosphatidylethanolamine (dihexadecanoyl, n-C16:0) => 2-Acyl-sn-glycero-3-phosphoethanolamine (n-C16:0) + H+ + Hexadecanoate (n-C16:0)  (cytosol)